CTP biosynthesis via salvage pathway in Allostigmatella aurantiaca DW4/3-1

Class: Pyrimidine metabolism. Proteins placed by automatic annotation (unreviewed entries).

Sub-pathway: CTP from cytidine
Step 1 of 3: uridine/cytidine kinase (EC 2.7.1.48). Genes: udk (STAUR_4622, Q09AX6)
  uridine + ATP = UMP + ADP + H(+) [RHEA:16825]
  cytidine + ATP = CMP + ADP + H(+) [RHEA:24674]
